Glycine biosynthesis in Nanchangia anserum

Class: Amino-acid biosynthesis. Proteins placed by automatic annotation (unreviewed entries).

Sub-pathway: glycine from L-serine
Step 1 of 1: glycine hydroxymethyltransferase (EC 2.1.2.1). Genes: glyA (H8R10_07840, A0A8I0G8Z8)
  (6R)-5,10-methylene-5,6,7,8-tetrahydrofolate + glycine + H2O = (6S)-5,6,7,8-tetrahydrofolate + L-serine [RHEA:15481]
